Organism: Muribaculum intestinale YL27, genome GCF_001688845.2 (Bacteroidota); 6 of 13 orthologous groups of one pathway present.

- PanB, Ketopantoate hydroxymethyltransferase (COG0413; EC 2.1.2.11): A4V02_RS13575 (WP_068961902.1, 272 aa)
- PanD, Aspartate 1-decarboxylase (COG0853; EC 4.1.1.11): A4V02_RS01475 (WP_068961968.1, 116 aa)
- PanC, Pantothenate synthetase (pantoate--beta-alanine ligase, AMP-forming) (COG0414; EC 6.3.2.1): A4V02_RS01470 (WP_068961967.1, 282 aa)
- CoaBC, Phosphopantothenoylcysteine synthetase (COG0452; EC 4.1.1.36;EC 6.3.2.5): A4V02_RS08205 (WP_068960997.1, 402 aa)
- CoaD, Phosphopantetheine adenylyltransferase (COG0669; EC 2.7.7.3): A4V02_RS04340 (WP_068960367.1, 164 aa)
- CoaE, Dephospho-CoA kinase (COG0237; EC 2.7.1.24): A4V02_RS09115 (WP_068961147.1, 189 aa)
Not found in this genome: PanE (COG1893), GadA (COG0076), aPPS (COG1701), CoaA (COG1072), PanK (COG5146), PoK (COG1829), CAB4 (COG1019)

Pathway or system: Pantothenate/CoA biosynthesis.
